A KEGG organism pathway
Organism: Staphylococcus delphini (Prokaryotes > Bacteria > Bacilli > Staphylococcus)
Derived from the reference map by orthology, which does not show that the pathway is active here.

## Reactions
- D-Glucose 1-phosphate => UDP-glucose. UTP + D-Glucose 1-phosphate <=> Diphosphate + UDP-glucose (R00289, EC 2.7.7.9). Catalysed by UTP--glucose-1-phosphate uridylyltransferase: galU (NCTC12225_00266).
- 3-Dehydro-L-gulonate 6-phosphate => L-Xylulose 5-phosphate. 3-Dehydro-L-gulonate 6-phosphate + H+ <=> L-Xylulose 5-phosphate + CO2 (R07125, EC 4.1.1.85). Catalysed by 3-dehydro-L-gulonate-6-phosphate decarboxylase: ulaD (NCTC12225_01201).
- L-Xylulose <=> L-Xylulose 1-phosphate. ATP + L-Xylulose <=> ADP + L-Xylulose 1-phosphate (R01902, EC 2.7.1.5). Catalysed by rhamnulokinase: rhaB (NCTC12225_00393).
- D-Ribulose 5-phosphate <=> D-Xylulose 5-phosphate (R01529, EC 5.1.3.1). Catalysed by ribulose-phosphate 3-epimerase: rpe (NCTC12225_01812).
- D-Arabinose <=> D-Ribulose (R01577, EC 5.3.1.3). Catalysed by L-fucose/D-arabinose isomerase: fucI_2 (NCTC12225_00392).
- D-Ribulose 1-phosphate <=> Glycerone phosphate + Glycolaldehyde (R12696, EC 4.1.2.17). Catalysed by L-fuculose-phosphate aldolase: mtnB (NCTC12225_00394).
- L-Ribulose 5-phosphate <=> L-Xylulose 5-phosphate (R03244, EC 5.1.3.22). Catalysed by L-ribulose-5-phosphate 3-epimerase: ulaE (NCTC12225_01202).
- L-Ribulose 5-phosphate <=> D-Xylulose 5-phosphate (R05850, EC 5.1.3.4). Catalysed by L-ribulose-5-phosphate 4-epimerase: araD (NCTC12225_01203).

The pathway described above: Pentose and glucuronate interconversions - Staphylococcus delphini
KEGG pathway sdp00040
Class: Metabolism > Carbohydrate metabolism
